# Cell cycle organisation > mitosis and meiosis > metaphase to anaphase transition > Anaphase-Promoting Complex/Cyclosome (APC/C)-dependent ubiquitination > E2 ubiquitin-conjugating protein

Organism: Lonicera japonica
Source: MapMan bin assignment (PLAZA 5.0)

Genes assigned to this bin (2):
- Lj1C317G1
- Lj2A1031T30

Identifier: 13.3.3.1.2
Parent bin: Cell cycle organisation > mitosis and meiosis > metaphase to anaphase transition > Anaphase-Promoting Complex/Cyclosome (APC/C)-dependent ubiquitination
